Organism: Pacificispira spongiicola. Proteins placed by automatic annotation (unreviewed entries).

Sub-pathway: L-threonine from L-aspartate
Step 1 of 5: aspartate kinase (EC 2.7.2.4). Genes: HH303_04830 (A0A7Y0DY61)
  L-aspartate + ATP = 4-phospho-L-aspartate + ADP [RHEA:23776]
Step 2 of 5: aspartate-semialdehyde dehydrogenase (EC 1.2.1.11). Genes: asd (HH303_08970, A0A7Y0E1B6)
  L-aspartate 4-semialdehyde + phosphate + NADP(+) = 4-phospho-L-aspartate + NADPH + H(+) [RHEA:24284]
Step 4 of 5: homoserine kinase (EC 2.7.1.39). Genes: thrB (HH303_08905, A0A7Y0DZZ7)
  L-homoserine + ATP = O-phospho-L-homoserine + ADP + H(+) [RHEA:13985]

Not placed at a step:
Other members. Genes: HH303_17420 (A0A7Y0E301)

Pathway: L-threonine biosynthesis (amino-acid biosynthesis) in Pacificispira spongiicola.
